A KEGG organism pathway
Organism: Adhaeribacter swui (Prokaryotes > Bacteria > Bacteroidota > Adhaeribacter)
The steps and any description are KEGG's general ones. This genome's genes are matched to them by orthology.

Reactions
* UDP-N-acetyl-alpha-D-glucosamine => UDP-N-acetyl-3-(1-carboxyvinyl)-D-glucosamine. Phosphoenolpyruvate + UDP-N-acetyl-alpha-D-glucosamine <=> UDP-N-acetyl-3-(1-carboxyvinyl)-D-glucosamine + Orthophosphate (R00660, EC 2.5.1.7). Catalysed by UDP-N-acetylglucosamine 1-carboxyvinyltransferase: murA (HUW51_23935).
* UDP-N-acetyl-3-(1-carboxyvinyl)-D-glucosamine => UDP-N-acetylmuramate. UDP-N-acetylmuramate + NAD+ <=> UDP-N-acetyl-3-(1-carboxyvinyl)-D-glucosamine + NADH + H+ (R03191, EC 1.3.1.98). Catalysed by UDP-N-acetylmuramate dehydrogenase: murB (HUW51_22940).
* UDP-N-acetylmuramate => UDP-N-acetylmuramoyl-L-alanine. ATP + UDP-N-acetylmuramate + L-Alanine <=> ADP + Orthophosphate + UDP-N-acetylmuramoyl-L-alanine (R03193, EC 6.3.2.8). Catalysed by UDP-N-acetylmuramate--alanine ligase: HUW51_16750.
* UDP-N-acetylmuramoyl-L-alanine => UDP-N-acetylmuramoyl-L-alanyl-D-glutamate. ATP + UDP-N-acetylmuramoyl-L-alanine + D-Glutamate <=> ADP + Orthophosphate + UDP-N-acetylmuramoyl-L-alanyl-D-glutamate (R02783, EC 6.3.2.9). Catalysed by UDP-N-acetylmuramoylalanine--D-glutamate ligase: murD (HUW51_16735).
* UDP-N-acetylmuramoyl-L-alanyl-gamma-D-glutamyl-L-lysine + D-Alanyl-D-alanine => UDPMurNAc(oyl-L-Ala-D-gamma-Glu-L-Lys-D-Ala-D-Ala). ATP + UDP-N-acetylmuramoyl-L-alanyl-gamma-D-glutamyl-L-lysine + D-Alanyl-D-alanine <=> ADP + Orthophosphate + UDPMurNAc(oyl-L-Ala-D-gamma-Glu-L-Lys-D-Ala-D-Ala) (R04573, EC 6.3.2.10). Catalysed by Alr-MurF fusion protein: HUW51_12885; UDP-N-acetylmuramoyl-tripeptide--D-alanyl-D-alanine ligase: HUW51_02670.
* UDPMurNAc(oyl-L-Ala-D-gamma-Glu-L-Lys-D-Ala-D-Ala) + di-trans,poly-cis-Undecaprenyl phosphate => MurAc(oyl-L-Ala-D-gamma-Glu-L-Lys-D-Ala-D-Ala)-diphospho-undecaprenol. UDPMurNAc(oyl-L-Ala-D-gamma-Glu-L-Lys-D-Ala-D-Ala) + di-trans,poly-cis-Undecaprenyl phosphate <=> UMP + MurAc(oyl-L-Ala-D-gamma-Glu-L-Lys-D-Ala-D-Ala)-diphospho-undecaprenol (R05629, EC 2.7.8.13). Catalysed by phospho-N-acetylmuramoyl-pentapeptide-transferase: HUW51_16730.
* MurAc(oyl-L-Ala-D-gamma-Glu-L-Lys-D-Ala-D-Ala)-diphospho-undecaprenol => Undecaprenyl-diphospho-N-acetylmuramoyl-(N-acetylglucosamine)-L-alanyl-gamma-D-glutamyl-L-lysyl-D-alanyl-D-alanine. MurAc(oyl-L-Ala-D-gamma-Glu-L-Lys-D-Ala-D-Ala)-diphospho-undecaprenol + UDP-N-acetyl-alpha-D-glucosamine <=> Undecaprenyl-diphospho-N-acetylmuramoyl-(N-acetylglucosamine)-L-alanyl-gamma-D-glutamyl-L-lysyl-D-alanyl-D-alanine + UDP (R05662, EC 2.4.1.227). Catalysed by UDP-N-acetylglucosamine--N-acetylmuramyl-(pentapeptide) pyrophosphoryl-undecaprenol N-acetylglucosamine transferase: murG (HUW51_16745).
* UDP-N-acetylmuramoyl-L-alanyl-D-glutamate => UDP-N-acetylmuramoyl-L-alanyl-gamma-D-glutamyl-meso-2,6-diaminopimelate. ATP + UDP-N-acetylmuramoyl-L-alanyl-D-glutamate + meso-2,6-Diaminoheptanedioate <=> ADP + Orthophosphate + UDP-N-acetylmuramoyl-L-alanyl-gamma-D-glutamyl-meso-2,6-diaminopimelate (R02788, EC 6.3.2.13). Catalysed by UDP-N-acetylmuramoyl-L-alanyl-D-glutamate--2,6-diaminopimelate ligase: HUW51_16725.
* UDP-N-acetylmuramoyl-L-alanyl-gamma-D-glutamyl-meso-2,6-diaminopimelate + D-Alanyl-D-alanine => UDP-N-acetylmuramoyl-L-alanyl-D-glutamyl-6-carboxy-L-lysyl-D-alanyl-D-alanine. ATP + UDP-N-acetylmuramoyl-L-alanyl-gamma-D-glutamyl-meso-2,6-diaminopimelate + D-Alanyl-D-alanine <=> ADP + Orthophosphate + UDP-N-acetylmuramoyl-L-alanyl-D-glutamyl-6-carboxy-L-lysyl-D-alanyl-D-alanine (R04617, EC 6.3.2.10). Catalysed by Alr-MurF fusion protein: HUW51_12885; UDP-N-acetylmuramoyl-tripeptide--D-alanyl-D-alanine ligase: HUW51_02670.
* UDP-N-acetylmuramoyl-L-alanyl-D-glutamyl-6-carboxy-L-lysyl-D-alanyl-D-alanine + di-trans,poly-cis-Undecaprenyl phosphate => Undecaprenyl-diphospho-N-acetylmuramoyl-L-alanyl-D-glutamyl-meso-2,6-diaminopimeloyl-D-alanyl-D-alanine. UDP-N-acetylmuramoyl-L-alanyl-D-glutamyl-6-carboxy-L-lysyl-D-alanyl-D-alanine + di-trans,poly-cis-Undecaprenyl phosphate <=> UMP + Undecaprenyl-diphospho-N-acetylmuramoyl-L-alanyl-D-glutamyl-meso-2,6-diaminopimeloyl-D-alanyl-D-alanine (R05630, EC 2.7.8.13). Catalysed by phospho-N-acetylmuramoyl-pentapeptide-transferase: HUW51_16730.
* Undecaprenyl-diphospho-N-acetylmuramoyl-L-alanyl-D-glutamyl-meso-2,6-diaminopimeloyl-D-alanyl-D-alanine => Undecaprenyl-diphospho-N-acetylmuramoyl-(N-acetylglucosamine)-L-alanyl-D-glutamyl-meso-2,6-diaminopimeloyl-D-alanyl-D-alanine. Undecaprenyl-diphospho-N-acetylmuramoyl-L-alanyl-D-glutamyl-meso-2,6-diaminopimeloyl-D-alanyl-D-alanine + UDP-N-acetyl-alpha-D-glucosamine <=> Undecaprenyl-diphospho-N-acetylmuramoyl-(N-acetylglucosamine)-L-alanyl-D-glutamyl-meso-2,6-diaminopimeloyl-D-alanyl-D-alanine + UDP (R05032, EC 2.4.1.227). Catalysed by UDP-N-acetylglucosamine--N-acetylmuramyl-(pentapeptide) pyrophosphoryl-undecaprenol N-acetylglucosamine transferase: murG.
* UDP-N-acetyl-3-(1-carboxyvinyl)-D-glucosamine => UDP-N-acetylmuramate. UDP-N-acetylmuramate + NADP+ <=> UDP-N-acetyl-3-(1-carboxyvinyl)-D-glucosamine + NADPH + H+ (R03192, EC 1.3.1.98). Catalysed by UDP-N-acetylmuramate dehydrogenase: murB.
* trans,trans-Farnesyl diphosphate => di-trans,poly-cis-Undecaprenyl diphosphate. trans,trans-Farnesyl diphosphate + 8 Isopentenyl diphosphate <=> di-trans,poly-cis-Undecaprenyl diphosphate + 8 Diphosphate (R06447, EC 2.5.1.31). Catalysed by undecaprenyl diphosphate synthase: HUW51_11205.
* di-trans,poly-cis-Undecaprenyl diphosphate => di-trans,poly-cis-Undecaprenyl phosphate. di-trans,poly-cis-Undecaprenyl diphosphate + H2O <=> di-trans,poly-cis-Undecaprenyl phosphate + Orthophosphate (R05627, EC 3.6.1.27). Catalysed by undecaprenyl-diphosphatase: HUW51_20640; undecaprenyl-diphosphatase: HUW51_00140, HUW51_21605.

Other genes on the map
* mtgA (HUW51_20775): monofunctional biosynthetic peptidoglycan transglycosylase [K03814; EC 2.4.99.28]
* HUW51_06625: transglycosylase domain-containing protein [K05366; EC 2.4.99.28, 3.4.16.4]
* HUW51_21775: transglycosylase domain-containing protein [K05366; EC 2.4.99.28, 3.4.16.4]
* pbpC (HUW51_24320): penicillin-binding protein 1C [K05367; EC 2.4.99.28]
* HUW51_16740: FtsW/RodA/SpoVE family cell cycle protein [K03588; EC 2.4.99.28]
* rodA (HUW51_09400): rod shape-determining protein RodA [K05837; EC 2.4.99.28]
* mrdA (HUW51_09395): penicillin-binding protein 2 [K05515; EC 3.4.16.4]
* HUW51_16720: transpeptidase family protein [K03587; EC 3.4.16.4]
* HUW51_02345: D-alanyl-D-alanine carboxypeptidase [K07259; EC 3.4.16.4, 3.4.21.-]
* dacB (HUW51_13375): D-alanyl-D-alanine carboxypeptidase/D-alanyl-D-alanine-endopeptidase [K07259; EC 3.4.16.4, 3.4.21.-]

Compounds on the reference map, across all species
UDP-N-acetyl-alpha-D-glucosamine; D-Alanine; trans,trans-Farnesyl diphosphate; UDP-N-acetylmuramoyl-L-alanyl-D-glutamate; D-Alanyl-D-alanine; UDP-N-acetylmuramate; UDP-N-acetylmuramoyl-L-alanine; di-trans,poly-cis-Undecaprenyl diphosphate; UDP-N-acetyl-3-(1-carboxyvinyl)-D-glucosamine; UDPMurNAc(oyl-L-Ala-D-gamma-Glu-L-Lys-D-Ala-D-Ala); MurAc(oyl-L-Ala-D-gamma-Glu-L-Lys-D-Ala-D-Ala)-diphospho-undecaprenol; UDP-N-acetylmuramoyl-L-alanyl-gamma-D-glutamyl-meso-2,6-diaminopimelate; UDP-N-acetylmuramoyl-L-alanyl-D-glutamyl-6-carboxy-L-lysyl-D-alanyl-D-alanine; UDP-N-acetylmuramoyl-L-alanyl-gamma-D-glutamyl-L-lysine; Undecaprenyl-diphospho-N-acetylmuramoyl-(N-acetylglucosamine)-L-alanyl-gamma-D-glutamyl-L-lysyl-D-alanyl-D-alanine; Undecaprenyl-diphospho-N-acetylmuramoyl-(N-acetylglucosamine)-L-alanyl-D-isoglutaminyl-L-lysyl-D-alanyl-D-alanine; Undecaprenyl-diphospho-N-acetylmuramoyl-(N-acetylglucosamine)-L-alanyl-D-isoglutaminyl-L-lysyl-(glycyl)5-D-alanyl-D-alanine; Crosslinked peptidoglycan; Undecaprenyl-diphospho-N-acetylmuramoyl-L-alanyl-D-glutamyl-meso-2,6-diaminopimeloyl-D-alanyl-D-alanine; Undecaprenyl-diphospho-N-acetylmuramoyl-(N-acetylglucosamine)-L-alanyl-D-glutamyl-meso-2,6-diaminopimeloyl-D-alanyl-D-alanine; Undecaprenyl-diphospho-N-acetylmuramoyl-(N-acetylglucosamine)-L-alanyl-D-isoglutaminyl-L-lysyl-(glycyl)-D-alanyl-D-alanine; Undecaprenyl-diphospho-N-acetylmuramoyl-(N-acetylglucosamine)-L-alanyl-D-isoglutaminyl-L-lysyl-(glycyl)3-D-alanyl-D-alanine; Undecaprenyl-diphospho-N-acetylmuramoyl-(N-acetylglucosamine)-L-alanyl-gamma-D-glutamyl-L-lysyl-(L-alanyl-L-alanyl)-D-alanyl-D-alanine; Undecaprenyl-diphospho-N-acetylmuramoyl-(N-acetylglucosamine)-L-alanyl-gamma-D-glutamyl-L-lysyl-(L-alanyl)-D-alanyl-D-alanine; di-trans,poly-cis-Undecaprenyl phosphate; di-trans,poly-cis-Undecaprenol; UDP-N-acetyl-alpha-D-muramoyl-L-alanyl-L-glutamate

This pathway is Peptidoglycan biosynthesis - Adhaeribacter swui.
KEGG pathway aswu00550
Class: Metabolism > Glycan biosynthesis and metabolism

Peptidoglycan is a macromolecule made of long aminosugar strands cross-linked by short peptides. It forms the cell wall in bacteria surrounding the cytoplasmic membrane. The glycan strands are typically comprised of repeating N-acetylglucosamine (GlcNAc) and N-acetylmuramic acid (MurNAc) disaccharides. Each MurNAc is linked to a peptide of three to five amino acid residues. Disaccharide subunits are first assembled on the cytoplasmic side of the bacterial membrane on a polyisoprenoid anchor (lipid I and II). Polymerization of disaccharide subunits by transglycosylases and cross-linking of glycan strands by transpeptidases occur on the other side of the membrane. Bacterial cell wall biosynthesis inhibitors form a major class of antibiotics.

Related pathways
* D-Amino acid metabolism; Amino sugar and nucleotide sugar metabolism; Terpenoid backbone biosynthesis
